Lipids in Altibacter lentus JL2010
Subsystem of EMBL GEMs Altibacter lentus JL2010, a genome-scale metabolic model of Altibacter lentus JL2010. It holds 7 reactions and 6 genes.
The model file names no subsystems; reactions are grouped by the subsystem or pathway that their identifiers have in BiGG, VMH, KEGG or MetaCyc, so a group may be only a fragment of its pathway.

reaction | equation | compartment | EC | gene rule | PMID
ACACT5r_1: Acetyl CoA C acyltransferase  decanoyl CoA | Acetyl-CoA + Decanoyl CoA <-> 3-Oxododecanoyl-CoA + CoA | cytosol | 2.3.1.16 | WP_034258663.1 | -
ACACT6r_1: Acetyl CoA C acyltransferase  dodecanoyl CoA | Acetyl-CoA + Dodecanoyl CoA n C120CoA <-> 3-Oxotetradecanoyl-CoA + CoA | cytosol | - | WP_034258663.1 | -
ACOAD20: Acyl CoA dehydrogenase  2 methylbutnoyl CoA | O2 + 2 2-Methylbutanoyl-CoA -> 2 H2O + 2 Trans-2-Methylbut-2-enoyl-CoA | cytosol | 1.3.99.2 | WP_034258664.1 | -
ACOAD4_1: Acyl CoA dehydrogenase  decanoyl CoA | NAD+ + Decanoyl CoA <-> Trans-Dec-2-enoyl-CoA + H+ + NADH | cytosol | 1.1.1, 1.3.99.3 | WP_034259404.1 | -
ACOAD5_1: Acyl CoA dehydrogenase  dodecanoyl CoA | NAD+ + Dodecanoyl CoA n C120CoA <-> H+ + NADH + Trans Dodec 2 enoyl CoA | cytosol | - | WP_034259404.1 | -
HACOADr: 3 hydroxyacyl CoA dehydrogenase | NAD+ + 3-Hydroxy-2-methylpropanoate -> H+ + NADH + S Methylmalonate semialdehyde | cytosol | - | WP_034258662.1 | -
KAS2: B-ketoacyl synthetase (n-C14:0) | Acetyl-CoA + 17 H+ + 6 Malonyl-CoA + 12 NADPH -> 6 CO2 + 7 CoA + 5 H2O + 12 NADP+ + Tetradecanoate (n-C14:0) | cytosol | 2.3.1.41 | WP_034259989.1 and WP_034260046.1 | -